Organism: [Actinomadura] parvosata subsp. kistnae. Proteins placed by automatic annotation (unreviewed entries).

Sub-pathway: menaquinol from 1,4-dihydroxy-2-naphthoate
Step 1 of 2: 1,4-dihydroxy-2-naphthoate polyprenyltransferase (EC 2.5.1.74). Genes: menA (BKM31_34055, A0A1V0A6I8)
  an all-trans-polyprenyl diphosphate + 1,4-dihydroxy-2-naphthoate + H(+) = a 2-demethylmenaquinol + CO2 + diphosphate [RHEA:26478]
Step 2 of 2: demethylmenaquinone methyltransferase (EC 2.1.1.163). Genes: menG (BKM31_43045, A0A1V0AAU0)
  a 2-demethylmenaquinol + S-adenosyl-L-methionine = a menaquinol + S-adenosyl-L-homocysteine + H(+) [RHEA:42640]

Not placed at a step:
Member: o-succinylbenzoate synthase (EC 4.2.1.113). Genes: menC (BKM31_23730, A0A1V0A1N4)
  (1R,6R)-6-hydroxy-2-succinyl-cyclohexa-2,4-diene-1-carboxylate = 2-succinylbenzoate + H2O [RHEA:10196]
Member: 2-succinyl-5-enolpyruvyl-6-hydroxy-3-cyclohexene-1-carboxylic-acid synthase (EC 2.2.1.9). Genes: menD (BKM31_23725, A0A1V0A1I2)
  isochorismate + 2-oxoglutarate + H(+) = 5-enolpyruvoyl-6-hydroxy-2-succinyl-cyclohex-3-ene-1-carboxylate + CO2 [RHEA:25593]
Member: 1,4-dihydroxy-2-naphthoyl-CoA synthase (EC 4.1.3.36). Genes: menB (BKM31_46635, A0A1V0ACK0)
  2-succinylbenzoyl-CoA + H(+) = 1,4-dihydroxy-2-naphthoyl-CoA + H2O [RHEA:26562]
Other members. Genes: BKM31_24705 (A0A1V0AK95)

Pathway: menaquinone biosynthesis (quinol/quinone metabolism) in [Actinomadura] parvosata subsp. kistnae.
